Organism: Triticum urartu

Inferred computationally, by protein orthology, from the curated rice pathway; names of forms and residue numbers follow that pathway's proteins.

Steps (the source gives no order):

(1) Expression of XXT1
Outputs: LOC125551946
Compartment: cell wall

(2) Expression of CSLD1
Outputs: LOC125511949
Compartment: plasma membrane

(3) Expression of EXPA17
Outputs: TuG1812G0700000263.01
Compartment: cell wall

(4) Expression of FH1
Outputs: TuG1812G0300004331.01
Compartment: plasma membrane

(5) Expression of SNDP1
Outputs: LOC125533636
Compartment: plasma membrane

(6) Expression of AUX1
Outputs: LOC125530508
Compartment: plasma membrane

(7) Expression of NOX3
Outputs: LOC125545219
Compartment: plasma membrane

(8) Expression of ABIL2
Outputs: LOC125532389
Compartment: cytosol

(9) Expression of SAPK10
Outputs: LOC125527099
Compartment: cytosol

Members (9): LOC125511949, LOC125527099, LOC125530508, LOC125532389, LOC125533636, LOC125545219, LOC125551946, TuG1812G0300004331.01, TuG1812G0700000263.01

These steps make up the pathway: Development of root hair
Plant Reactome R-TUR-9639861; GO: root hair cell development (GO:0080147)

Part of: Root structure development